# Ascorbate and aldarate metabolism - Anneissia japonica (feather star)
KEGG pathway ajc00053
Organism: Anneissia japonica (feather star) (Eukaryotes > Animals > other Deuterostomes > Echinoderms)
The steps and any description are KEGG's general ones. This genome's genes are matched to them by orthology.
Class: Metabolism > Carbohydrate metabolism

Ascorbate biosynthesis, animals, glucose-1P => ascorbate (module M00129, partly present):
(1) D-Glucose 1-phosphate => UDP-glucose. UTP + D-Glucose 1-phosphate <=> Diphosphate + UDP-glucose (R00289, EC 2.7.7.9). Catalysed by UTP--glucose-1-phosphate uridylyltransferase: 117107413.
(2) UDP-glucose => UDP-glucuronate. UDP-glucose + H2O + 2 NAD+ <=> UDP-glucuronate + 2 NADH + 2 H+ (R00286, EC 1.1.1.22). Catalysed by UDPglucose 6-dehydrogenase: 117110169.
(3) UDP-glucuronate <=> beta-D-Glucuronoside. Reaction R01383. No gene is listed for this step.
(4) beta-D-Glucuronoside => D-Glucuronate. H2O + beta-D-Glucuronoside <=> D-Glucuronate + Alcohol (R01478, EC 3.2.1.31). Catalysed by beta-glucuronidase: 117104328, 117104345.
(5) D-Glucuronate <=> L-Gulonate. L-Gulonate + NADP+ <=> D-Glucuronate + NADPH + H+ (R01481, EC 1.1.1.2). Catalysed by alcohol dehydrogenase (NADP+): 117123983.
(6) L-Gulonate <=> L-Gulono-1,4-lactone. L-Gulono-1,4-lactone + H2O <=> L-Gulonate (R02933, EC 3.1.1.17). Catalysed by gluconolactonase: 117110866.
(7) L-Gulono-1,4-lactone => Ascorbate. L-Gulono-1,4-lactone + Oxygen <=> L-xylo-Hexulonolactone + Hydrogen peroxide (R03184, EC 1.1.3.8). Catalysed by L-gulonolactone oxidase: 117103571. Then: Ascorbate <=> L-xylo-Hexulonolactone (R00647). Non-enzymatic. Alternatively: L-Gulono-1,4-lactone + Oxygen <=> Ascorbate + Hydrogen peroxide (R10053, EC 1.1.3.8). Catalysed by L-gulonolactone oxidase: 117103571.

Further reactions:
- myo-Inositol => D-Glucuronate. myo-Inositol + Oxygen <=> D-Glucuronate + H2O (R01184, EC 1.13.99.1). Catalysed by inositol oxygenase: 117105226.
- D-Glucuronolactone <=> D-Glucarate. D-Glucuronolactone + NAD+ + 2 H2O <=> D-Glucarate + NADH + H+ (R02957, EC 1.2.1.3). Catalysed by aldehyde dehydrogenase (NAD+): 117114865, 117104482, 117104499, 117104995, 117105234; aldehyde dehydrogenase family 9 member A1: 117106271; aldehyde dehydrogenase family 7 member A1: 117115302.
- 2,5-Dioxopentanoate <=> 2-Oxoglutarate. 2,5-Dioxopentanoate + NADP+ + H2O <=> 2-Oxoglutarate + NADPH + H+ (R00264, EC 1.2.1.3). Catalysed by aldehyde dehydrogenase (NAD+): 117114865, 117104482, 117104499, 117104995, 117105234.
